MapMan bin: Cellular respiration > tricarboxylic acid cycle > succinyl-CoA ligase heterodimer > subunit beta
Species: Trochodendron aralioides
Database: MapMan bin assignment (PLAZA 5.0)
Identifier: 2.3.5.2
Parent bin: Cellular respiration > tricarboxylic acid cycle > succinyl-CoA ligase heterodimer

Genes assigned to this bin (3):
- TAR365G0472
- TAR365G0842
- TAR636G3081
